# SNARE interactions in vesicular transport - Octopus sinensis (East Asian common octopus)
KEGG pathway osn04130
Organism: Octopus sinensis (East Asian common octopus) (Eukaryotes > Animals > other Protostomes > Mollusks)
Derived from the reference map by orthology, which does not show that the pathway is active here.
Class: Genetic Information Processing > Folding, sorting and degradation

Interactions and regulation (reference wiring, genes placed by orthology)
- 115222629 [VAMP2] activates 115224208 [STX1A].
- 115218125 [VAMP4] activates 115224208 [STX1A].
- 115218125 [VAMP4] activates the complex of 115212817 [STX16] + 115215702 [STX6] + 115211666 [VTI1]/115217459 [VTI1].
- 115219253 [YKT6] activates the complex of 115211666 [VTI1]/115217459 [VTI1] + 115214846 [STX8].
- 115217568 [BET1]/115225292 [BET1] activates the complex of 115211677 [SEC22] + 115210686 [GOSR2] + 115209686 [STX5]/115214996 [STX5].
- 115211677 [SEC22] activates the complex of 115218135 [SEC20] + 115220527 [USE1] + 115219195 [STX18].

Genes
- 115224208: syntaxin isoform X1 [K04560]
- 115212817: syntaxin-16 isoform X1 [K08489]
- 115209686: syntaxin-5 [K08490]
- 115214996: syntaxin-5 [K08490]
- 115223513: syntaxin-17 [K08491]
- 115227180: uncharacterized protein LOC115227180 [K08491]
- 115219195: syntaxin-18 [K08492]
- 115211666: vesicle transport through interaction with t-SNAREs homolog 1A isoform X1 [K08493]
- 115217459: vesicle transport through interaction with t-SNAREs homolog 1B [K08493]
- 115224330: Golgi SNAP receptor complex member 1 isoform X1 [K08495]
- 115230354: Golgi SNAP receptor complex member 1-like [K08495]
- 115210686: Golgi SNAP receptor complex member 2 [K08496]
- 115218135: vesicle transport protein SEC20 isoform X1 [K08497]
- 115215702: syntaxin-6 isoform X1 [K08498]
- 115214846: syntaxin-8 [K08501]
- 115217568: BET1 homolog [K08504]
- 115225292: BET1-like protein [K08504]
- 115220527: vesicle transport protein USE1 [K08507]
- 115213510: synaptosomal-associated protein 29 [K08509]
- 115227284: synaptosomal-associated protein 25-A-like [K08509]
- 115222629: synaptobrevin isoform X6 [K13504]
- 115218125: vesicle-associated membrane protein 4 [K08513]
- 115214245: vesicle-associated membrane protein 711 [K08515]
- 115222606: vesicle-associated membrane protein 7 [K08515]
- 115219253: synaptobrevin homolog YKT6 isoform X2 [K08516]
- 115211677: vesicle-trafficking protein SEC22b [K08517]
